Organism: Acinetobacter dispersus. Proteins placed by automatic annotation (unreviewed entries).

Sub-pathway: L-threonine from L-aspartate
Step 1 of 5: aspartate kinase (EC 2.7.2.4). Genes: F904_02558 (N9L8M9)
  L-aspartate + ATP = 4-phospho-L-aspartate + ADP [RHEA:23776]
Step 2 of 5: aspartate-semialdehyde dehydrogenase (EC 1.2.1.11). Genes: asd (F904_03520, N9ME43)
  L-aspartate 4-semialdehyde + phosphate + NADP(+) = 4-phospho-L-aspartate + NADPH + H(+) [RHEA:24284]
Step 3 of 5: homoserine dehydrogenase (EC 1.1.1.3). Genes: F904_03327 (N9SHN9)
  L-homoserine + NAD(+) = L-aspartate 4-semialdehyde + NADH + H(+) [RHEA:15757]
Step 4 of 5: homoserine kinase (EC 2.7.1.39). Genes: thrB (F904_00983, N9MW31)
  L-homoserine + ATP = O-phospho-L-homoserine + ADP + H(+) [RHEA:13985]
Step 5 of 5: threonine synthase (EC 4.2.3.1). Genes: F904_03326 (N9MKI9)
  O-phospho-L-homoserine + H2O = L-threonine + phosphate [RHEA:10840]

Pathway: L-threonine biosynthesis (amino-acid biosynthesis) in Acinetobacter dispersus.
